# Protein translocation > chloroplast > inner envelope TIC translocation system > translocation channel (Tic110)

Organism: Marchantia polymorpha
Source: MapMan bin assignment (MapMan store resource 538)

Genes assigned to this bin (1):
- mapoly0002s0142

Identifier: 23.1.3.2
Parent bin: Protein translocation > chloroplast > inner envelope TIC translocation system
